Organism: Acer truncatum
Source: MapMan bin assignment (PLAZA 5.0)

N-linked (56):
Atru.chr10.132, Atru.chr11.1778, Atru.chr3.2061, Atru.chr6.3393, Atru.chr13.1732, Atru.chr13.138, Atru.chr13.82, Atru.chr12.475, Atru.chr8.1969, Atru.chr7.1438, Atru.chr6.2159, Atru.chr5.2990, Atru.chr1.817, Atru.chr12.789, Atru.chr5.3533, Atru.chr10.2154, Atru.BG.273.p, Atru.chr5.3157, Atru.chr3.1550, Atru.chr1.1193, Atru.chr10.130, Atru.chr6.1381, Atru.chr5.3170, Atru.chr2.3600_Atru.chr2.3601, Atru.chr3.3551,
Atru.chr12.453, Atru.chr11.2719, Atru.chr10.1362, Atru.chr2.467, Atru.chr3.513, Atru.chr1.2706, Atru.chr5.1725, Atru.chr2.2126, Atru.BG.41.p, Atru.chr4.1511, Atru.chr6.1524, Atru.chr3.3552, Atru.chr10.2153, Atru.chr10.1359, Atru.chr6.1016, Atru.chr5.1181, Atru.chr9.1518, Atru.chr11.2303, Atru.chr10.129, Atru.chr3.4226, Atru.chr5.2693, Atru.chr3.4227, Atru.chr12.561, Atru.chr10.1353, Atru.chr3.3553,
Atru.chr9.99, Atru.chr4.1013, Atru.chr1.1714, Atru.chr2.2170, Atru.chr2.2174, Atru.chr5.2949

O-linked (13):
Atru.chr1.288, Atru.chr10.1051, Atru.chr10.600, Atru.chr11.1885, Atru.chr13.520, Atru.chr13.526, Atru.chr2.1140, Atru.chr3.2897, Atru.chr7.2496, Atru.chr8.1448, Atru.chr8.2622, Atru.chr9.2063, Atru.chr9.2357

C-linked (2):
Atru.chr11.1687 Atru.chr11.1686

MapMan bin: Protein modification > glycosylation
Identifier: 18.1
Parent bin: Protein modification
Child terms with annotated genes: Protein modification > glycosylation > N-linked glycosylation (56); Protein modification > glycosylation > O-linked glycosylation (13); Protein modification > glycosylation > C-linked glycosylation (2)
